Organism: Lentinula edodes. Proteins placed by automatic annotation (unreviewed entries).

Sub-pathway: L-histidine from 5-phospho-alpha-D-ribose 1-diphosphate
Step 1 of 9: ATP phosphoribosyltransferase (EC 2.4.2.17). Genes: LENED_002615 (A0A1Q3E1C7), LENED_003835 (A0A1Q3E4M6), LENED_003834 (A0A1Q3E4N9)
  1-(5-phospho-beta-D-ribosyl)-ATP + diphosphate = 5-phospho-alpha-D-ribose 1-diphosphate + ATP [RHEA:18473]
Step 6 of 9: imidazoleglycerol-phosphate dehydratase (EC 4.2.1.19). Genes: LENED_008206 (A0A1Q3EGF9)
  D-erythro-1-(imidazol-4-yl)glycerol 3-phosphate = 3-(imidazol-4-yl)-2-oxopropyl phosphate + H2O [RHEA:11040]
Step 8 of 9: histidinol-phosphatase (EC 3.1.3.15). Genes: LENED_011942 (A0A1Q3ERC2)
  L-histidinol phosphate + H2O = L-histidinol + phosphate [RHEA:14465]
Step 9 of 9: histidinol dehydrogenase (EC 1.1.1.23). Genes: LENED_009116 (A0A1Q3EJ29)
  L-histidinol + 2 NAD(+) + H2O = L-histidine + 2 NADH + 3 H(+) [RHEA:20641]

Pathway: L-histidine biosynthesis (amino-acid biosynthesis) in Lentinula edodes.
